Organism: Soboliphyme baturini. Proteins placed by automatic annotation (unreviewed entries).

Sub-pathway: CDP-diacylglycerol from sn-glycerol 3-phosphate
Step 3 of 3: phosphatidate cytidylyltransferase (EC 2.7.7.41). Genes: SBAD_LOCUS8105 (A0A183IWV8), SBAD_LOCUS11407 (A0A183J6A9), SBAD_LOCUS12356 (A0A183J908)
  a 1,2-diacyl-sn-glycero-3-phosphate + CTP + H(+) = a CDP-1,2-diacyl-sn-glycerol + diphosphate [RHEA:16229]

Pathway: CDP-diacylglycerol biosynthesis (phospholipid metabolism) in Soboliphyme baturini.
